# External stimuli response > drought > stomatal closure signalling > histone methylase (CAU1/PRMT5)

Organism: Schrenkiella parvula
Source: MapMan bin assignment (PLAZA 5.0)

Genes assigned to this bin (2):
- Sp4g03340
- Sp7g29000

Identifier: 26.5.1.1
Parent bin: External stimuli response > drought > stomatal closure signalling
